Lipoprotein biosynthesis (signal peptide cleavage) in Targowskia paracuniculus

Class: Protein modification. Proteins placed by automatic annotation (unreviewed entries).

Other members. Genes: lspA (B0187_00635, A0A1T0AVM1)
